Cholesterol biosynthesis 2 in Phascolarctos cinereus
Subsystem of 38626 (GEMsforTrophicLevels), a genome-scale metabolic model of Phascolarctos cinereus. It holds 4 reactions and 3 genes.

- 5alpha-cholesta-7,24-dien-3beta-ol + H+ + NADPH → lathosterol + NADP+ in the cytosol. HMR_1533 (EC 1.3.1.72), encoded by DHCR24. PMID 7946524.
- H+ + lathosterol + NADH + O2 → 2 H2O + NAD+ + provitamin D3 in the cytosol. HMR 1557 (EC 1.14.21.6), encoded by SC5D. PMID 11731337, 7946524.
- H+ + NADPH + provitamin D3 → cholesterol + NADP+ in the cytosol. Cholesterol:NADP+ Delta7-Oxidoreductase (EC 1.3.1.21), encoded by DHCR7. PMID 15670717, 7946524, 9465114.
- H+ + lathosterol + NADPH + O2 → 2 H2O + NADP+ + provitamin D3 in the cytosol. HMR_1558 (EC 1.14.21.6), encoded by SC5D. PMID 11731337, 7946524.

Genes: DHCR24, SC5D, DHCR7